# Base excision repair - Methanosphaerula palustris
KEGG pathway mpl03410
Organism: Methanosphaerula palustris (Prokaryotes > Archaea > Methanobacteriota > Methanosphaerula)
Genes are placed on KEGG's reference pathway by orthology. The organism may not use every step.
Class: Genetic Information Processing > Replication and repair

Genes:
- Mpal_1968: apurinic endonuclease Apn1 [K01151; EC 3.1.21.2]
- Mpal_2170: HhH-GPD family protein [K03575; EC 3.2.2.31]
- Mpal_0552: 8-oxoguanine DNA glycosylase domain protein [K03660; EC 3.2.2.-, 4.2.99.18]
- Mpal_0057: flap endonuclease-1 [K04799; EC 3.1.-.-]
- Mpal_0792: proliferating cell nuclear antigen [K04802]
- Mpal_2781: DNA ligase I, ATP-dependent Dnl1 [K10747; EC 6.5.1.1, 6.5.1.6, 6.5.1.7]
- Mpal_1965: endonuclease III [K10773; EC 3.2.2.-, 4.2.99.18]
